Organism: Chlamydomonas reinhardtii
Source: MapMan bin assignment (PLAZA 5.0)

Genes assigned to this bin (4):
- CHLRE_06g311000v5 (uncharacterized protein)
- CHLRE_01g007737v5 (uncharacterized protein)
- CHLRE_03g162450v5 (uncharacterized protein)
- CHLRE_14g615900v5 (uncharacterized protein)

MapMan bin: Solute transport > carrier-mediated transport > MFS superfamily > small solute transporter (BT1)
Identifier: 24.2.2.5
Parent bin: Solute transport > carrier-mediated transport > MFS superfamily
